MapMan bin: Cell wall organisation > hemicellulose > heteromannan > modification and degradation
Species: Allium sativum
Database: MapMan bin assignment (PLAZA 5.0)
Identifier: 21.2.3.2
Parent bin: Cell wall organisation > hemicellulose > heteromannan
Child terms with annotated genes: Cell wall organisation > hemicellulose > heteromannan > modification and degradation > endo-beta-1,4-mannanase (24)

Cell wall organisation > hemicellulose > heteromannan > modification and degradation > endo-beta-1,4-mannanase (24):
- Asa0G00267
- Asa0G01558
- Asa0G01979
- Asa0G02101
- Asa0G02197
- Asa0G02796
- Asa1G02823
- Asa1G03868
- Asa1G03873
- Asa1G03879
- Asa3G01789
- Asa3G01912
- Asa3G04888
- Asa4G00856
- Asa4G00857
- Asa4G04062
- Asa4G04063
- Asa4G05646
- Asa6G00841
- Asa8G01057
- Asa8G01058
- Asa8G01068
- Asa8G02855
- Asa8G04941
